Organism: Peptoniphilus indolicus ATCC 29427. Proteins placed by automatic annotation (unreviewed entries).

Sub-pathway: isopentenyl diphosphate from 1-deoxy-D-xylulose 5-phosphate
Step 2 of 6: 2-C-methyl-D-erythritol 4-phosphate cytidylyltransferase (EC 2.7.7.60). Genes: ispD (HMPREF9129_1247, G4D4B7)
  2-C-methyl-D-erythritol 4-phosphate + CTP + H(+) = 4-CDP-2-C-methyl-D-erythritol + diphosphate [RHEA:13429]
Step 3 of 6: 4-(cytidine 5'-diphospho)-2-C-methyl-D-erythritol kinase (EC 2.7.1.148). Genes: ispE (HMPREF9129_1044, G4D3R4)
  4-CDP-2-C-methyl-D-erythritol + ATP = 4-CDP-2-C-methyl-D-erythritol 2-phosphate + ADP + H(+) [RHEA:18437]
Step 4 of 6: 2-C-methyl-D-erythritol 2,4-cyclodiphosphate synthase (EC 4.6.1.12). Genes: ispF (HMPREF9129_1248, G4D4B8)
  4-CDP-2-C-methyl-D-erythritol 2-phosphate = 2-C-methyl-D-erythritol 2,4-cyclic diphosphate + CMP [RHEA:23864]
Step 5 of 6: (E)-4-hydroxy-3-methylbut-2-enyl-diphosphate synthase (flavodoxin) (EC 1.17.7.3). Genes: ispG (HMPREF9129_1731, G4D5Q1)
  (2E)-4-hydroxy-3-methylbut-2-enyl diphosphate + oxidized [flavodoxin] + H2O + 2 H(+) = 2-C-methyl-D-erythritol 2,4-cyclic diphosphate + reduced [flavodoxin] [RHEA:43604]
Step 6 of 6: 4-hydroxy-3-methylbut-2-enyl diphosphate reductase (EC 1.17.7.4). Genes: ispH (HMPREF9129_2079, G4D6P9)
  isopentenyl diphosphate + 2 oxidized [2Fe-2S]-[ferredoxin] + H2O = (2E)-4-hydroxy-3-methylbut-2-enyl diphosphate + 2 reduced [2Fe-2S]-[ferredoxin] + 2 H(+) [RHEA:24488]
  dimethylallyl diphosphate + 2 oxidized [2Fe-2S]-[ferredoxin] + H2O = (2E)-4-hydroxy-3-methylbut-2-enyl diphosphate + 2 reduced [2Fe-2S]-[ferredoxin] + 2 H(+) [RHEA:24825]

Pathway: isopentenyl diphosphate biosynthesis via DXP pathway (isoprenoid biosynthesis) in Peptoniphilus indolicus ATCC 29427.
